Trehalose biosynthesis in Alicycliphilus denitrificans K601

Class: Glycan biosynthesis. Proteins placed by automatic annotation (unreviewed entries).

Member: trehalose-phosphatase (EC 3.1.3.12). Genes: Alide2_0566 (F4G4L9)
  alpha,alpha-trehalose 6-phosphate + H2O = alpha,alpha-trehalose + phosphate [RHEA:23420]
